MapMan bin: Nucleotide metabolism
Species: Zostera marina
Database: MapMan bin assignment (PLAZA 5.0)
Identifier: 6
Child terms with annotated genes: Nucleotide metabolism > purines (59); Nucleotide metabolism > pyrimidines (28); Nucleotide metabolism > deoxynucleotides (14)

Nucleotide metabolism > purines (59):
- Zosma06g17170
- Zosma01g09620
- Zosma06g18660
- Zosma03g05380
- Zosma05g20050
- Zosma03g22010
- Zosma01g01220
- Zosma942g00020
- Zosma03g31530
- Zosma06g16270
- Zosma01g05800
- Zosma03g23450
- Zosma02g25620
- Zosma06g29210
- Zosma03g17210
- Zosma06g20080
- Zosma01g26040
- Zosma01g37245
- Zosma06g30060
- Zosma06g03020
- Zosma07g01180
- Zosma05g10310
- Zosma06g08860
- Zosma03g32450
- Zosma07g03130
- Zosma06g05390
- Zosma07g01160
- Zosma06g16320
- Zosma05g01640
- Zosma01g19210
- Zosma05g17020
- Zosma01g41640
- Zosma06g10600
- Zosma02g24360
- Zosma02g05570
- Zosma04g08040
- Zosma03g28250
- Zosma05g01180
- Zosma07g03390
- Zosma01g12560
- Zosma03g05960
- Zosma05g33320
- Zosma03g15990
- Zosma01g40700
- Zosma06g21140
- Zosma02g04400
- Zosma03g22290
- Zosma05g05530
- Zosma04g03380
- Zosma01g39110
- Zosma04g02320
- Zosma868g00010
- Zosma06g07440
- Zosma02g25570
- Zosma03g32470
- Zosma06g01830
- Zosma01g25930
- Zosma02g24060
- Zosma06g22730

Nucleotide metabolism > pyrimidines (28):
Zosma01g00110, Zosma01g03270, Zosma01g08200, Zosma01g17640, Zosma01g21810, Zosma02g18440, Zosma03g03080, Zosma03g08020, Zosma03g19250, Zosma03g29550, Zosma03g35820, Zosma04g10790, Zosma04g15390, Zosma04g22130, Zosma04g23720, Zosma05g02110, Zosma05g05970, Zosma05g06400, Zosma05g08090, Zosma05g21190, Zosma05g24430, Zosma05g25100, Zosma05g30450, Zosma06g04130, Zosma06g18800,
Zosma06g23640, Zosma07g02310, Zosma07g03070

Nucleotide metabolism > deoxynucleotides (14):
Zosma03g35930, Zosma05g10010, Zosma03g35940, Zosma05g09940, Zosma03g36430, Zosma06g08290, Zosma05g11280, Zosma04g17140, Zosma03g15860, Zosma06g26840, Zosma04g02360, Zosma04g03450, Zosma03g03510, Zosma05g01800
